Organism: Asparagus officinalis
Source: MapMan bin assignment (PLAZA 5.0)

Subgroup 1 (4):
evm.TU.AsparagusV1_01.3119.V1.1, evm.TU.AsparagusV1_03.1508.V1.1, evm.TU.AsparagusV1_04.1064.V1.1, evm.TU.AsparagusV1_06.1077.V1.1

Subgroup 2 (2):
evm.TU.AsparagusV1_03.1303.V1.1, evm.TU.AsparagusV1_Unassigned.264.V1.1

MapMan bin: Protein modification > phosphorylation > TKL protein kinase superfamily > LRR-XIII protein kinase families
Identifier: 18.4.1.13
Parent bin: Protein modification > phosphorylation > TKL protein kinase superfamily
Child terms with annotated genes: Protein modification > phosphorylation > TKL protein kinase superfamily > LRR-XIII protein kinase families > protein kinase (LRR-XIIIa) (4); Protein modification > phosphorylation > TKL protein kinase superfamily > LRR-XIII protein kinase families > protein kinase (LRR-XIIIb) (2)
